Gut microbiome atlas model msp_0294: Styrene degradation
Organism: Butyrivibrio sp. CAG:318 (metagenomic species pangenome msp_0294)
3 reactions.
The model file names no subsystems; reactions are grouped by the subsystem or pathway that their identifiers have in BiGG, VMH, KEGG or MetaCyc, so a group may be only a fragment of its pathway.

reaction | equation | compartment | EC | gene rule | PMID
rxn03798 | Acetate + Lactoyl-CoA <=> Acetyl-CoA + L-Lactate | cytosol | 2.8.3.1 | - | -
rxn03839: AMID5 | H2O + Acrylamide => NH3 + Acrylate | cytosol | 3.5.1.4 | - | -
rxn07645: phenylacetonitrile aminohydrolase | NH3 + PACT => 2 H2O + H+ + Benzyl cyanide | cytosol | 3.5.5.1 | - | -